Protein translocation > mitochondrion > inner mitochondrion membrane TIM22 insertion system
Zostera marina, MapMan bin assignment (PLAZA 5.0)

Identifier: 23.2.4
Parent bin: Protein translocation > mitochondrion
Child terms with annotated genes: Protein translocation > mitochondrion > inner mitochondrion membrane TIM22 insertion system > component Tim22 (1); Protein translocation > mitochondrion > inner mitochondrion membrane TIM22 insertion system > component Tim8 (1); Protein translocation > mitochondrion > inner mitochondrion membrane TIM22 insertion system > component Tim9 (1); Protein translocation > mitochondrion > inner mitochondrion membrane TIM22 insertion system > component Tim10 (1); Protein translocation > mitochondrion > inner mitochondrion membrane TIM22 insertion system > component Tim13 (1)

Protein translocation > mitochondrion > inner mitochondrion membrane TIM22 insertion system > component Tim22 (1):
- Zosma02g07260

Protein translocation > mitochondrion > inner mitochondrion membrane TIM22 insertion system > component Tim8 (1):
Zosma02g03660

Protein translocation > mitochondrion > inner mitochondrion membrane TIM22 insertion system > component Tim9 (1):
Zosma05g32600

Protein translocation > mitochondrion > inner mitochondrion membrane TIM22 insertion system > component Tim10 (1):
Zosma05g11720

Protein translocation > mitochondrion > inner mitochondrion membrane TIM22 insertion system > component Tim13 (1):
- Zosma03g29120
